UDP-alpha-D-glucuronate biosynthesis in Phormidium nigroviride PCC 7112

Class: Nucleotide-sugar biosynthesis. Proteins placed by automatic annotation (unreviewed entries).

Sub-pathway: UDP-alpha-D-glucuronate from UDP-alpha-D-glucose
Step 1 of 1: UDP-glucose 6-dehydrogenase (EC 1.1.1.22). Genes: Osc7112_2788 (K9VI80)
  UDP-alpha-D-glucose + 2 NAD(+) + H2O = UDP-alpha-D-glucuronate + 2 NADH + 3 H(+) [RHEA:23596]
